D-alanine biosynthesis in Lwoffella lincolnii

Class: Amino-acid biosynthesis. Proteins placed by automatic annotation (unreviewed entries).

Sub-pathway: D-alanine from L-alanine
Step 1 of 1: alanine racemase (EC 5.1.1.1). Genes: B0682_02855 (A0A1T0CHY1)
  L-alanine = D-alanine [RHEA:20249]
